A KEGG organism pathway
Organism: Gloeophyllum trabeum (Eukaryotes > Fungi > Basidiomycetes > Agaricomycetes)
Genes are placed on KEGG's reference pathway by orthology. The organism may not use every step.

## Reaction sequence 1
1. 1-Phosphatidyl-D-myo-inositol => (GlcNAc)1 (Ino-P)1. UDP-N-acetyl-D-glucosamine + 1-Phosphatidyl-D-myo-inositol <=> UDP + G00143 (R05916, EC 2.4.1.198). Catalysed by phosphatidylinositol N-acetylglucosaminyltransferase subunit A: GLOTRDRAFT_117045; phosphatidylinositol N-acetylglucosaminyltransferase subunit H: GLOTRDRAFT_72347; phosphatidylinositol N-acetylglucosaminyltransferase subunit C: GLOTRDRAFT_113336; phosphatidylinositol N-acetylglucosaminyltransferase subunit Q: GLOTRDRAFT_79725; phosphatidylinositol N-acetylglucosaminyltransferase subunit P: GLOTRDRAFT_47615; dolichol phosphate-mannose biosynthesis regulatory protein: GLOTRDRAFT_36421.
2. (GlcNAc)1 (Ino-P)1 => (GlcN)1 (Ino-P)1. G00143 + H2O <=> G00144 + Acetate (R05917, EC 3.5.1.89). Catalysed by N-acetylglucosaminylphosphatidylinositol deacetylase: GLOTRDRAFT_108705.
3. (GlcN)1 (Ino-P)1 => (GlcN)1 (Ino(acyl)-P)1. G00144 + Palmitoyl-CoA <=> G00145 + CoA (R05918, EC 2.3.-.-). Catalysed by glucosaminylphosphatidylinositol acyltransferase: GLOTRDRAFT_82288.
4. (GlcN)1 (Ino(acyl)-P)1 => (GlcN)1 (Ino(acyl)-P)1 (Man)1. Dolichyl phosphate D-mannose + G00145 <=> Dolichyl phosphate + G00146 (R05919, EC 2.4.1.-). Catalysed by GPI mannosyltransferase 1 subunit M: GLOTRDRAFT_114751; GPI mannosyltransferase 1 subunit X: GLOTRDRAFT_127032.
5. (GlcN)1 (Ino(acyl)-P)1 (Man)1 <=> (GlcN)1 (Ino(acyl)-P)1 (Man)2. G00146 + Dolichyl phosphate D-mannose <=> G13128 + Dolichyl phosphate (R12350, EC 2.4.1.-). Catalysed by GPI mannosyltransferase 2: GLOTRDRAFT_113678.
6. (GlcN)1 (Ino(acyl)-P)1 (Man)2 <=> (GlcN)1 (Ino(acyl)-P)1 (Man)2 (EtN)1 (P)1. G13128 + Phosphatidylethanolamine <=> G00148 + 1,2-Diacyl-sn-glycerol (R12351, EC 2.7.-.-). Catalysed by GPI ethanolamine phosphate transferase 1: GLOTRDRAFT_138529.
7. (GlcN)1 (Ino(acyl)-P)1 (Man)2 (EtN)1 (P)1 => (GlcN)1 (Ino(acyl)-P)1 (Man)3 (EtN)1 (P)1. Dolichyl phosphate D-mannose + G00148 <=> Dolichyl phosphate + G00149 (R05922, EC 2.4.1.-). Catalysed by GPI mannosyltransferase 3: GLOTRDRAFT_114546.
8. (GlcN)1 (Ino(acyl)-P)1 (Man)3 (EtN)1 (P)1 => (GlcN)1 (Ino(acyl)-P)1 (Man)3 (EtN)2 (P)2. Phosphatidylethanolamine + G00149 <=> 1,2-Diacyl-sn-glycerol + G13044 (R08107, EC 2.7.-.-). Catalysed by GPI ethanolamine phosphate transferase 2/3 subunit F: GLOTRDRAFT_81862; GPI ethanolamine phosphate transferase 3 subunit O: GLOTRDRAFT_117179.
9. (GlcN)1 (Ino(acyl)-P)1 (Man)3 (EtN)2 (P)2 => (GlcN)1 (Ino(acyl)-P)1 (Man)3 (EtN)3 (P)3. Phosphatidylethanolamine + G13044 <=> 1,2-Diacyl-sn-glycerol + G13152 (R12702, EC 2.7.-.-). Catalysed by GPI ethanolamine phosphate transferase 2/3 subunit F: GLOTRDRAFT_81862.

## Reaction sequence 2 (genes listed for only part of it)
1. C22970 => C22971. C22970 + H2O <=> C22971 + Hexadecanoic acid (R13398, EC 3.-.-.-). Catalysed by GPI inositol-deacylase: GLOTRDRAFT_113961.
2. C22971 => C22963. C22971 + H2O <=> C22963 + Ethanolamine phosphate (R13399, EC 3.1.-.-). Catalysed by ethanolamine phosphate phosphodiesterase: GLOTRDRAFT_74063, GLOTRDRAFT_74064.
3. C22963 => C22964. C22963 + H2O <=> C22964 + Unsaturated fatty acid (R13394, EC 3.1.1.-). Catalysed by post-GPI attachment to proteins factor 3: GLOTRDRAFT_118279.
4. C22964 => C22965. Reaction R13396. No gene is listed for this step.

## Further reactions
- (GlcN)1 (Ino(acyl)-P)1 (Man)4 (EtN)1 (P)1 + Phosphatidylethanolamine => (GlcN)1 (Ino(acyl)-P)1 (Man)4 (EtN)2 (P)2. Phosphatidylethanolamine + G00140 <=> 1,2-Diacyl-sn-glycerol + G00141 (R05923, EC 2.7.-.-). Catalysed by GPI ethanolamine phosphate transferase 2/3 subunit F: GLOTRDRAFT_81862; GPI ethanolamine phosphate transferase 3 subunit O: GLOTRDRAFT_117179.
- (GlcN)1 (Ino(acyl)-P)1 (Man)4 (EtN)2 (P)2 + Phosphatidylethanolamine => (GlcN)1 (Ino(acyl)-P)1 (Man)4 (EtN)3 (P)3. Phosphatidylethanolamine + G00141 <=> 1,2-Diacyl-sn-glycerol + G00151 (R05924, EC 2.7.-.-). Catalysed by GPI ethanolamine phosphate transferase 2/3 subunit F: GLOTRDRAFT_81862.
- C22972 => Hexadecanoic acid + C22966. C22972 + H2O <=> C22966 + Hexadecanoic acid (R12687, EC 3.-.-.-). Catalysed by GPI inositol-deacylase: GLOTRDRAFT_113961.
- C22966 => C22967. C22966 + H2O <=> C22967 + Unsaturated fatty acid (R13395, EC 3.1.1.-). Catalysed by post-GPI attachment to proteins factor 3: GLOTRDRAFT_118279.
- Cerotoyl-CoA + C22967 => C22968. C22967 + Cerotoyl-CoA <=> C22968 + CoA (R13397). Catalysed by membrane-bound O-acyltransferase GUP1_2: GLOTRDRAFT_116672.

## Other genes on the map
- GLOTRDRAFT_35913: Gaa1-domain-containing protein [K05289]
- GLOTRDRAFT_80198: hypothetical protein [K05290]
- GLOTRDRAFT_80455: hypothetical protein [K05291]
- GLOTRDRAFT_77679: Gpi16 subunit, GPI transamidase component [K05292]
- GLOTRDRAFT_73664: PIG-U-domain-containing protein [K05293]
- GLOTRDRAFT_116852: hypothetical protein [K27881]

Name of this pathway: Glycosylphosphatidylinositol (GPI)-anchor biosynthesis - Gloeophyllum trabeum
KEGG pathway gtr00563
Class: Metabolism > Glycan biosynthesis and metabolism

Cell surface proteins can be attached to the cell membrane via the glycolipid structure called glycosylphosphatidylinositol (GPI) anchor. Hundreds of GPI-anchored proteins have been identified in many eukaryotes ranging from protozoa and fungi to mammals. All protein-linked GPI anchors share a common core structure, characterized by the substructure Man (a1-4) GlcN (a1-6) myo-inositol-1P-lipid. Biosynthesis of GPI anchors proceeds in three stages: (i) preassembly of a GPI precursor in the ER membrane, (ii) attachment of the GPI to the C-terminus of a newly synthesized protein in the lumen of the ER, and (iii) lipid remodeling and/or carbohydrate side-chain modifications in the ER and the Golgi. Defects of GPI anchor biosynthesis gene result in a genetic disorder, paroxysmal nocturnal hemoglobinuria.
